D-glucarate degradation in Actinacidiphila oryziradicis

Class: Carbohydrate acid metabolism. Proteins placed by automatic annotation (unreviewed entries).

Sub-pathway: 2,5-dioxopentanoate from D-glucarate
Step 2 of 2: 5-dehydro-4-deoxyglucarate dehydratase (EC 4.2.1.41). Genes: FCI23_41105 (A0A4U0RXU1), FCI23_20335 (A0A4U0SNC8)
  5-dehydro-4-deoxy-D-glucarate + H(+) = 2,5-dioxopentanoate + CO2 + H2O [RHEA:24608]
